MapMan bin: Lipid metabolism > fatty acid biosynthesis > citrate shuttle > MPC pyruvate carrier complex
Species: Oropetium thomaeum
Database: MapMan bin assignment (PLAZA 5.0)
Identifier: 5.1.1.5
Parent bin: Lipid metabolism > fatty acid biosynthesis > citrate shuttle
Child terms with annotated genes: Lipid metabolism > fatty acid biosynthesis > citrate shuttle > MPC pyruvate carrier complex > component MPC1 (2); Lipid metabolism > fatty acid biosynthesis > citrate shuttle > MPC pyruvate carrier complex > component MPC2 (2)

Lipid metabolism > fatty acid biosynthesis > citrate shuttle > MPC pyruvate carrier complex > component MPC1 (2):
Ot_Chr9_gn39310, Ot_Chr9_gn39311

Lipid metabolism > fatty acid biosynthesis > citrate shuttle > MPC pyruvate carrier complex > component MPC2 (2):
Ot_Chr7_gn38052, Ot_Chr9_g13968
